Transport, Inner Membrane in Pediococcus ethanolidurans DSM 22301
Subsystem of EMBL GEMs Pediococcus ethanolidurans DSM 22301, a genome-scale metabolic model of Pediococcus ethanolidurans DSM 22301. It holds 61 reactions and 28 genes.
The model file names no subsystems; reactions are grouped by the subsystem or pathway that their identifiers have in BiGG, VMH, KEGG or MetaCyc, so a group may be only a fragment of its pathway.

1. 1,2 diacylglycerol transport via flipping (periplasm to cytoplasm, n-C16:1)
   1,2-Diacyl-sn-glycerol (dihexadec-9-enoyl, n-C16:1) [periplasm] -> 1,2-Diacyl-sn-glycerol (dihexadec-9-enoyl, n-C16:1) [cytosol]

2. 1,2 diacylglycerol transport via flipping (periplasm to cytoplasm, n-C18:0)
   1,2-Diacyl-sn-glycerol (dioctadecanoyl, n-C18:0) [periplasm] -> 1,2-Diacyl-sn-glycerol (dioctadecanoyl, n-C18:0) [cytosol]

3. 2-Acyl-sn-glycero-3-phosphoethanolamine (n-C12:0) transporter via facilitated diffusion (periplasm)
   2-Acyl-sn-glycero-3-phosphoethanolamine (n-C12:0) [periplasm] -> 2-Acyl-sn-glycero-3-phosphoethanolamine (n-C12:0) [cytosol]

4. 2-Acyl-sn-glycero-3-phosphoethanolamine (n-C14:0) transporter via facilitated diffusion (periplasm)
   2-Acyl-sn-glycero-3-phosphoethanolamine (n-C14:0) [periplasm] -> 2-Acyl-sn-glycero-3-phosphoethanolamine (n-C14:0) [cytosol]

5. 2-Acyl-sn-glycero-3-phosphoethanolamine (n-C14:1) transporter via facilitated diffusion (periplasm)
   2-Acyl-sn-glycero-3-phosphoethanolamine (n-C14:1) [periplasm] -> 2-Acyl-sn-glycero-3-phosphoethanolamine (n-C14:1) [cytosol]

6. 2-Acyl-sn-glycero-3-phosphoethanolamine (n-C16:0) transporter via facilitated diffusion (periplasm)
   2-Acyl-sn-glycero-3-phosphoethanolamine (n-C16:0) [periplasm] -> 2-Acyl-sn-glycero-3-phosphoethanolamine (n-C16:0) [cytosol]

7. 2-Acyl-sn-glycero-3-phosphoethanolamine (n-C16:1) transporter via facilitated diffusion (periplasm)
   2-Acyl-sn-glycero-3-phosphoethanolamine (n-C16:1) [periplasm] -> 2-Acyl-sn-glycero-3-phosphoethanolamine (n-C16:1) [cytosol]

8. 2-Acyl-sn-glycero-3-phosphoethanolamine (n-C18:0) transporter via facilitated diffusion (periplasm)
   2-Acyl-sn-glycero-3-phosphoethanolamine (n-C18:0) [periplasm] -> 2-Acyl-sn-glycero-3-phosphoethanolamine (n-C18:0) [cytosol]

9. 2-Acyl-sn-glycero-3-phosphoethanolamine (n-C18:1) transporter via facilitated diffusion (periplasm)
   2-Acyl-sn-glycero-3-phosphoethanolamine (n-C18:1) [periplasm] -> 2-Acyl-sn-glycero-3-phosphoethanolamine (n-C18:1) [cytosol]

10. 2-Acyl-sn-glycero-3-phosphoglycerol (n-C16:0) transporter via facilitated diffusion (periplasm)
   2-Acyl-sn-glycero-3-phosphoglycerol (n-C16:0) [periplasm] -> 2-Acyl-sn-glycero-3-phosphoglycerol (n-C16:0) [cytosol]

11. 2-oxobutanoate transport out via proton symport (periplasm)
   2-Oxobutanoate [cytosol] + H+ [cytosol] -> H+ [periplasm] + 2-Oxobutanoate [periplasm]

12. 3,4DHBZ1t LPAREN pp RPAREN
   H+ [periplasm] + 3,4-Dihydroxybenzoate [periplasm] <-> H+ [cytosol] + 3,4-Dihydroxybenzoate [cytosol]

13. 3OXOADPt LPAREN pp RPAREN
   H+ [periplasm] + 3-Oxoadipate [periplasm] <-> H+ [cytosol] + 3-Oxoadipate [cytosol]

14. 4 hydroxyphenylacetate transport in via proton symport periplasm
   H+ [periplasm] + 4-Hydroxyphenylacetate [periplasm] -> H+ [cytosol] + 4-Hydroxyphenylacetate [cytosol]
   Genes: WP_057805688.1

15. N-acetylmuramate transport via PEP:Pyr PTS (periplasm)
   Phosphoenolpyruvate [cytosol] + N-Acetylmuramate [periplasm] -> N-acetylmuramate 6-phosphate [cytosol] + Pyruvate [cytosol]

16. Adenine transport via proton symport (reversible) (periplasm)
   Adenine [periplasm] + H+ [periplasm] <-> Adenine [cytosol] + H+ [cytosol]
   Genes: WP_057805348.1

17. Adenosine transport in via proton symport (periplasm)
   Adenosine [periplasm] + H+ [periplasm] <-> Adenosine [cytosol] + H+ [cytosol]

18. Aminoimidazole riboside facilitated transport periplasm
   Aminoimidazole-riboside [periplasm] <-> Aminoimidazole-riboside [cytosol]

19. L-alanine transport in via proton symport (periplasm)
   L-Alanine [periplasm] + H+ [periplasm] -> L-Alanine [cytosol] + H+ [cytosol]
   Genes: WP_057805073.1

20. L-arginine transport via ABC system (periplasm), EC 3.6.3.21
   ATP [cytosol] + H2O [cytosol] + L-Arginine [periplasm] -> ADP [cytosol] + L-Arginine [cytosol] + H+ [cytosol] + Phosphate [cytosol]
   Genes: WP_057807051.1 and WP_057807129.1

21. Beta-alanine transport in via proton symport (periplasm)
   Beta-Alanine [periplasm] + H+ [periplasm] -> Beta-Alanine [cytosol] + H+ [cytosol]
   Genes: WP_057805073.1

22. Benzyl alcohol transport in via proton symport (periplasm)
   H+ [periplasm] + Benzyl alcohol [periplasm] -> H+ [cytosol] + Benzyl alcohol [cytosol]

23. Calcium transport via ABC system (periplasm), EC 3.6.3.8
   ATP [cytosol] + H2O [cytosol] + Calcium [periplasm] -> ADP [cytosol] + Calcium [cytosol] + H+ [cytosol] + Phosphate [cytosol]
   Genes: WP_057806024.1

24. Cellobiose transport via PEPPyr PTS
   Phosphoenolpyruvate [cytosol] + Cellobiose [extracellular space] -> Pyruvate [cytosol] + 6pgg c [cytosol]
   Genes: (AB3219_RS09795 [WP_057774159_1] and WP_057805419.1 and WP_057807728.1) or (AB3219_RS09795 [WP_057774159_1] and AB3219_RS04585 [WP_057783362_1] and AB3219_RS04590 [WP_057805416_1] and WP_057805419.1 and WP_057807728.1)

25. L-carnitine outward transport (H+ antiport)
   L-Carnitine [periplasm] + H+ [periplasm] <-> L-Carnitine [cytosol] + H+ [cytosol]

26. Cytidine transport in via proton symport (periplasm)
   Cytidine [periplasm] + H+ [periplasm] <-> Cytidine [cytosol] + H+ [cytosol]

27. D-alanine transport in via proton symport (periplasm)
   D-Alanine [periplasm] + H+ [periplasm] -> D-Alanine [cytosol] + H+ [cytosol]
   Genes: WP_057805073.1

28. D-arabinose transport via proton antiport (periplasm)
   H+ [periplasm] + D Arabinose [cytosol] -> H+ [cytosol] + D Arabinose [periplasm]
   Genes: WP_057806552.1 or ccpA [WP_057807124_1]

29. D-serine transport in via proton symport (periplasm)
   H+ [periplasm] + D-Serine [periplasm] -> H+ [cytosol] + D-Serine [cytosol]
   Genes: WP_057805073.1

30. Iron (II) transport via ABC system (GTP) (periplasm)
   GTP [cytosol] + H2O [cytosol] + Fe2+ [periplasm] -> Fe2+ [cytosol] + GDP [cytosol] + H+ [cytosol] + Phosphate [cytosol]
   Genes: era [WP_057806090_1]

31. Iron (III) transport via ABC system (GTP) (periplasm)
   GTP [cytosol] + H2O [cytosol] + Fe3+ [periplasm] -> Fe3+ [cytosol] + GDP [cytosol] + H+ [cytosol] + Phosphate [cytosol]
   Genes: era [WP_057806090_1]

32. Enterochelin transport2 via ABC system periplasm
   ATP [cytosol] + Enterochelin [cytosol] + H2O [cytosol] -> ADP [cytosol] + H+ [cytosol] + Phosphate [cytosol] + Enterochelin [periplasm]
   Genes: WP_057805922.1

33. D-galactonate transport via proton symport (periplasm)
   D-Galactonate [periplasm] + H+ [periplasm] -> D-Galactonate [cytosol] + H+ [cytosol]
   Genes: WP_057805478.1

34. D-galactose transport in via proton symport (periplasm)
   D-Galactose [periplasm] + H+ [periplasm] -> D-Galactose [cytosol] + H+ [cytosol]
   Genes: WP_057805377.1 or WP_057808130.1

35. D-glucose transport in via proton symport (periplasm)
   D-Glucose [periplasm] + H+ [periplasm] -> D-Glucose [cytosol] + H+ [cytosol]
   Genes: WP_057805377.1 or WP_057808130.1

36. D-glucuronate transport via proton symport, reversible (periplasm)
   D-Glucuronate [periplasm] + H+ [periplasm] <-> D-Glucuronate [cytosol] + H+ [cytosol]
   Genes: WP_057805377.1

37. 4-aminobutyrate/glutamate antiport (periplasm)
   4-Aminobutanoate [cytosol] + L-Glutamate [periplasm] <-> L-Glutamate [cytosol] + 4-Aminobutanoate [periplasm]
   Genes: WP_057807857.1

38. Glycine transport in via proton symport (periplasm)
   Glycine [periplasm] + H+ [periplasm] -> Glycine [cytosol] + H+ [cytosol]
   Genes: WP_057805073.1

39. H2O transport via diffusion (periplasm)
   H2O [periplasm] <-> H2O [cytosol]
   Genes: WP_057805441.1 (can also be spontaneous)

40. L-histidine transport via ABC system (periplasm), EC 3.6.3.21
   ATP [cytosol] + H2O [cytosol] + L-Histidine [periplasm] -> ADP [cytosol] + H+ [cytosol] + L-Histidine [cytosol] + Phosphate [cytosol]
   Genes: WP_057807051.1 and WP_057807129.1

41. Lactose transport via proton aniport (periplasm)
   Lactose [cytosol] + H+ [periplasm] -> H+ [cytosol] + Lactose [periplasm]
   Genes: WP_057806552.1

42. L-lysine transport via ABC system (periplasm), EC 3.6.3.21
   ATP [cytosol] + H2O [cytosol] + L-Lysine [periplasm] -> ADP [cytosol] + H+ [cytosol] + L-Lysine [cytosol] + Phosphate [cytosol]
   Genes: WP_057807051.1 and WP_057807129.1

43. L-lysine transport in via proton symport (periplasm)
   H+ [periplasm] + L-Lysine [periplasm] -> H+ [cytosol] + L-Lysine [cytosol]
   Genes: WP_057807769.1

44. Phosphatidate transport via ABC system (n-C18:0, periplasm)
   ATP [cytosol] + H2O [cytosol] + 1,2-dioctadecanoyl-sn-glycerol 3-phosphate [cytosol] -> ADP [cytosol] + H+ [cytosol] + Phosphate [cytosol] + 1,2-dioctadecanoyl-sn-glycerol 3-phosphate [periplasm]
   Genes: WP_057804989.1 or WP_057806791.1 or WP_057807247.1

45. Phosphatidylethanolamine transport via ABC system (n-C12:0, periplasm)
   ATP [cytosol] + H2O [cytosol] + Phosphatidylethanolamine (didodecanoyl, n-C12:0) [cytosol] -> ADP [cytosol] + H+ [cytosol] + Phosphate [cytosol] + Phosphatidylethanolamine (didodecanoyl, n-C12:0) [periplasm]
   Genes: WP_057804989.1 or WP_057804990.1 or WP_057806791.1 or WP_057807247.1

46. Phosphatidylethanolamine transport via ABC system (n-C14:0, periplasm)
   ATP [cytosol] + H2O [cytosol] + Phosphatidylethanolamine (ditetradecanoyl, n-C14:0) [cytosol] -> ADP [cytosol] + H+ [cytosol] + Phosphate [cytosol] + Phosphatidylethanolamine (ditetradecanoyl, n-C14:0) [periplasm]
   Genes: WP_057804989.1 or WP_057806791.1 or WP_057807247.1

47. Phosphatidylethanolamine transport via ABC system (n-C14:1, periplasm)
   ATP [cytosol] + H2O [cytosol] + Phosphatidylethanolamine (ditetradec-7-enoyl, n-C14:1) [cytosol] -> ADP [cytosol] + H+ [cytosol] + Phosphate [cytosol] + Phosphatidylethanolamine (ditetradec-7-enoyl, n-C14:1) [periplasm]
   Genes: WP_057804989.1 or WP_057806791.1 or WP_057807247.1

48. Phosphatidylethanolamine transport via ABC system (n-C16:0, periplasm)
   ATP [cytosol] + H2O [cytosol] + Phosphatidylethanolamine (dihexadecanoyl, n-C16:0) [cytosol] -> ADP [cytosol] + H+ [cytosol] + Phosphate [cytosol] + Phosphatidylethanolamine (dihexadecanoyl, n-C16:0) [periplasm]
   Genes: WP_057804989.1 or WP_057804990.1 or WP_057806791.1 or WP_057807247.1

49. Phosphatidylethanolamine transport via ABC system (n-C16:1, periplasm)
   ATP [cytosol] + H2O [cytosol] + Phosphatidylethanolamine (dihexadec-9enoyl, n-C16:1) [cytosol] -> ADP [cytosol] + H+ [cytosol] + Phosphate [cytosol] + Phosphatidylethanolamine (dihexadec-9enoyl, n-C16:1) [periplasm]
   Genes: WP_057804989.1 or WP_057804990.1 or WP_057806791.1 or WP_057807247.1

50. Phosphatidylethanolamine transport via ABC system (n-C18:0, periplasm)
   ATP [cytosol] + H2O [cytosol] + Phosphatidylethanolamine (dioctadecanoyl, n-C18:0) [cytosol] -> ADP [cytosol] + H+ [cytosol] + Phosphate [cytosol] + Phosphatidylethanolamine (dioctadecanoyl, n-C18:0) [periplasm]
   Genes: WP_057804989.1 or WP_057804990.1 or WP_057806791.1 or WP_057807247.1

51. Phosphatidylethanolamine transport via ABC system (n-C18:1, periplasm)
   ATP [cytosol] + H2O [cytosol] + Phosphatidylethanolamine (dioctadec-11-enoyl, n-C18:1) [cytosol] -> ADP [cytosol] + H+ [cytosol] + Phosphate [cytosol] + Phosphatidylethanolamine (dioctadec-11-enoyl, n-C18:1) [periplasm]
   Genes: WP_057804989.1 or WP_057804990.1 or WP_057806791.1 or WP_057807247.1

52. Phosphatidylglycerophosphate transport via ABC system (n-C16:0, periplasm)
   ATP [cytosol] + H2O [cytosol] + Phosphatidylglycerophosphate (dihexadecanoyl, n-C16:0) [cytosol] -> ADP [cytosol] + H+ [cytosol] + Phosphate [cytosol] + Phosphatidylglycerophosphate (dihexadecanoyl, n-C16:0) [periplasm]
   Genes: WP_057804989.1 or WP_057804990.1 or WP_057806791.1 or WP_057807247.1

53. Putrescine transport via ABC system (periplasm), EC 3.6.3.31
   ATP [cytosol] + H2O [cytosol] + Putrescine [periplasm] -> ADP [cytosol] + H+ [cytosol] + Phosphate [cytosol] + Putrescine [cytosol]
   Genes: WP_057805499.1

54. Salmochelin S4 transport via ABC system periplasm
   ATP [cytosol] + H2O [cytosol] + Salmochelin-S4 [cytosol] -> ADP [cytosol] + H+ [cytosol] + Phosphate [cytosol] + Salmochelin-S4 [periplasm]
   Genes: WP_057805922.1

55. L-serine via sodium symport (periplasm)
   Sodium [periplasm] + L-Serine [periplasm] -> Sodium [cytosol] + L-Serine [cytosol]
   Genes: WP_057806324.1

56. L-threonine  via sodium symport (periplasm)
   Sodium [periplasm] + L-Threonine [periplasm] -> Sodium [cytosol] + L-Threonine [cytosol]
   Genes: WP_057806324.1

57. Uridine transport in via proton symport (periplasm)
   H+ [periplasm] + Uridine [periplasm] <-> H+ [cytosol] + Uridine [cytosol]

58. Glutathione export via ABC system (cytoplasm to periplasm)
   ATP [cytosol] + Reduced glutathione [cytosol] + H2O [cytosol] -> ADP [cytosol] + H+ [cytosol] + Phosphate [cytosol] + Reduced glutathione [periplasm]
   Genes: WP_057806767.1

59. Reduced glutathione via ABC system (periplasm)
   ATP [cytosol] + H2O [cytosol] + Reduced glutathione [periplasm] -> ADP [cytosol] + Reduced glutathione [cytosol] + H+ [cytosol] + Phosphate [cytosol]

60. Melibiose transport in via symport (periplasm)
   H+ [periplasm] + Melibiose [periplasm] -> H+ [cytosol] + Melibiose [cytosol]

61. Melibiose transport in via antiport (periplasm)
   Melibiose [cytosol] + H+ [periplasm] -> H+ [cytosol] + Melibiose [periplasm]
   Genes: WP_057806552.1